CTP biosynthesis via salvage pathway in Oryzias sinensis

Class: Pyrimidine metabolism. Proteins placed by automatic annotation (unreviewed entries).

Sub-pathway: CTP from cytidine
Step 1 of 3: uridine/cytidine kinase (EC 2.7.1.48). Genes: ENSOSIG00000019407.1 (A0A8C7Z7D7), ENSOSIG00000020937.1 (A0A8C7ZP34), ENSOSIG00000008422.1 (A0A8C8DMM0)
  uridine + ATP = UMP + ADP + H(+) [RHEA:16825]
  cytidine + ATP = CMP + ADP + H(+) [RHEA:24674]
Step 1 of 3: uridine/cytidine kinase (EC 2.7.1.48). Genes: ENSOSIG00000006675.1 (A0A8C7XBQ1), ENSOSIG00000008422.1 (A0A8C7XQY1), ENSOSIG00000012823.1 (A0A8C7Y7D4), ENSOSIG00000019407.1 (A0A8C7Z9A1), ENSOSIG00000020937.1 (A0A8C7ZIK4)
  cytidine + ATP = CMP + ADP + H(+) [RHEA:24674]
  uridine + ATP = UMP + ADP + H(+) [RHEA:16825]
